One subsystem of Path2Models BMID000000140893, a genome-scale metabolic model of Plasmodium chabaudi chabaudi: 4 reactions and 7 genes.
The model assigns no subsystems; reactions are grouped by the KEGG pathway of their KEGG reaction, so a group may be only a fragment of its pathway. Arrows are two-way because the pipeline did not curate directions.

reaction | equation | compartment | EC | gene rule | PMID
Succinate:ubiquinone oxidoreductase | succinate(2-) + Ubiquinone <=> Ubiquinol + fumarate(2-) | intracellular | 1.3.5.1 | PC000220_05_0 or PC001322_02_0 | -
Acetyl-CoA:acetyl-CoA C-acetyltransferase | CoA + acetoacetyl-CoA(4-) <=> 2 acetyl-CoA(4-) | intracellular | 2.3.1.16, 2.3.1.9 | PC000124_03_0 or PC000254_00_0 | -
Acetyl-CoA:formate C-acetyltransferase | CoA + pyruvate <=> acetyl-CoA(4-) + formate | intracellular | 1.97.1.4, 2.3.1.54 | PC000068_01_0 or PC000512_00_0 or PC000593_01_0 | -
pyruvate:ferredoxin 2-oxidoreductase (CoA-acetylating) | H(+) + CO(2) + reduced ferredoxin + acetyl-CoA(4-) <=> CoA + oxidized ferredoxin + pyruvate | intracellular | 1.2.7.-, 1.2.7.1 | PC000068_01_0 or PC000512_00_0 or PC000593_01_0 | -

Genes: PC000220_05_0, PC001322_02_0, PC000124_03_0, PC000254_00_0, PC000068_01_0, PC000512_00_0, PC000593_01_0

Subsystem: Butanoate metabolism